Repression of WNT target genes

Organism: Mus musculus
Source: Reactome R-MMU-4641265

Inferred computationally, by protein orthology, from the curated human pathway; names of forms and residue numbers follow that pathway's proteins.

Part of: Degradation of beta-catenin by the destruction complex

Evidence (PubMed): 20925119, 22305159, 11266540, 10831834, 15121853, 8955148

Steps, following the curated links (steps without a link are placed after those that make their inputs):

Step 1: TLE oligomerizes
Reaction: 4 TLE => TLE tetramer
Location: nucleoplasm
Where:
  TLE = any of TLE1, TLE2, TLE3, TLE4
  TLE tetramer = any of TLE1 tetramer, TLE2 tetramer, TLE3 tetramer, TLE4 tetramer
  TLE1 tetramer = complex of 4 TLE1
  TLE2 tetramer = complex of 4 TLE2
  TLE3 tetramer = complex of 4 TLE3
  TLE4 tetramer = complex of 4 TLE4
Evidence (PubMed): 9751710, 19460168, 11266540, 10831834, 15121853, 9819412, 10485845, 8955148, 11934263, 15768032
Followed by: step 2

Step 2: TLE tetramers bind TCF/LEF at WNT promoters
Reaction: 'canonical' WNT target genes:TCF/LEF + TLE tetramer => 'canonical' WNT target gene:TCF/LEF:TLE tetramer
Location: nucleoplasm
Where:
  'canonical' WNT target genes:TCF/LEF = complex of Ghost homologue of 'canonical' WNT target genes, TCF/LEF
  TCF/LEF = any of TCF7L2, LEF1, TCF7, TCF7L1
  'canonical' WNT target gene:TCF/LEF:TLE tetramer = complex of 'canonical' WNT target genes:TCF/LEF, TLE tetramer
Evidence (PubMed): 9751710, 19460168, 11266540, 10831834, 15121853, 10485845, 9819412, 8955148, 15768032

Step 3: TCF7L2/TCF7L1 bind CTBP1 to repress WNT target genes
Reaction: TCF7L2/TCF7L1 + CTBPs => TCF7L2/TCF7L1:CTBPs
Location: nucleoplasm
Where:
  TCF7L2/TCF7L1 = any of TCF7L2, TCF7L1
  CTBPs = any of CTBP1, CTBP2
  TCF7L2/TCF7L1:CTBPs = complex of TCF7L2/TCF7L1, CTBPs
Evidence (PubMed): 12711682, 10375506, 18621708, 15525529, 10919662, 16547505

Genes (10): Ctbp1, Ctbp2, Lef1, Tcf7, Tcf7l1, Tcf7l2, Tle1, Tle2, Tle3, Tle4